Organism: Actinidia chinensis
Source: MapMan bin assignment (PLAZA 5.0)

Genes assigned to this bin (1):
- Actinidia28364

MapMan bin: DNA damage response > nucleotide excision repair (NER) > multi-functional TFIIh complex > core module > subunit SSL2/XPB
Identifier: 14.6.3.2.3
Parent bin: DNA damage response > nucleotide excision repair (NER) > multi-functional TFIIh complex > core module
